Organism: Halorarum halophilum. Proteins placed by automatic annotation (unreviewed entries).

Sub-pathway: 2-amino-4-hydroxy-6-hydroxymethyl-7,8-dihydropteridine diphosphate from 7,8-dihydroneopterin triphosphate
Step 3 of 4: dihydroneopterin aldolase (EC 4.1.2.25). Genes: mptD (HUG10_17950, A0A7D5KFW0)
  7,8-dihydroneopterin = 6-hydroxymethyl-7,8-dihydropterin + glycolaldehyde [RHEA:10540]
Step 4 of 4: 2-amino-4-hydroxy-6-hydroxymethyldihydropteridine diphosphokinase (EC 2.7.6.3). Genes: mptE (HUG10_05020, A0A7D5KU44)
  6-hydroxymethyl-7,8-dihydropterin + ATP = (7,8-dihydropterin-6-yl)methyl diphosphate + AMP + H(+) [RHEA:11412]

Pathway: tetrahydrofolate biosynthesis (cofactor biosynthesis) in Halorarum halophilum.
